Pentose phosphate pathway in Hyunsoonleella pacifica

Class: Carbohydrate degradation. Proteins placed by automatic annotation (unreviewed entries).

Sub-pathway: D-glyceraldehyde 3-phosphate and beta-D-fructose 6-phosphate from D-ribose 5-phosphate and D-xylulose 5-phosphate (non-oxidative stage)
Step 2 of 3: transaldolase (EC 2.2.1.2). Genes: fsa (EYD46_02040, A0A4Q9FUA2)
  D-sedoheptulose 7-phosphate + D-glyceraldehyde 3-phosphate = D-erythrose 4-phosphate + beta-D-fructose 6-phosphate [RHEA:17053]
